Entner-Doudoroff pathway in Aminithiophilus ramosus J.5.4.2-T.3.5.2

Genome GCF_018069705.1 (Synergistota); 1 of 1 orthologous groups present.

- Eda, 2-keto-3-deoxy-6-phosphogluconate aldolase (COG0800; EC 4.1.2.14): KAR29_RS11195 (WP_274373072.1, 219 aa)
